AGORA2 Serratia marcescens subsp marcescens Db11, a genome-scale metabolic model of Serratia marcescens subsp marcescens Db11: subsystems with one or two reactions

Polycyclic aromatic hydrocarbon degradation
1. Salicylate hydroxylase (EC 1.14.13.1) (1H2NPTH)
   1-Hydroxy-2-naphthoate + 2 proton + Nicotinamide adenine dinucleotide - reduced + O2 => 1,2-Naphthalenediol + Carbon dioxide + Water + Nicotinamide adenine dinucleotide  (cytosol)
   Genes: g.245248.CDS.1226 or g.245248.CDS.476
2. salicylate,NADH:oxygen oxidoreductase (1-hydroxylating, decarboxylating) (SALCACD), EC 1.14.13.1
   proton + Nicotinamide adenine dinucleotide - reduced + O2 + Salicylic acid, o-Hydroxybenzoic acid => Catechol + Carbon dioxide + Water + Nicotinamide adenine dinucleotide  (cytosol)
   Genes: g.245248.CDS.476 or g.245248.CDS.1226

Phosphonate and phosphinate metabolism
1. 2 aminoethylphosphonate pyruvate transaminase (AEPPT), EC 2.6.1.37
   (2-Aminoethyl)phosphonate + Pyruvate => L-alanine + Phosphonoacetaldehyde  (cytosol)
   Genes: g.245248.CDS.1829

Transport, extracellular
1. Benzamide diffusion extracellular to periplasm (BZAMtex)
   Benzamide [extracellular space] <=> Benzamide [periplasm]
2. Indole-3-pyruvate decarboxylase (INDPYRD), EC 4.1.1.43, 4.1.1.74
   proton + Indolepyruvate <=> Carbon dioxide + indol-3-ylacetaldehyde  (cytosol)
   Genes: g.245248.CDS.2657

Benzoate degradation
1. 4-carboxymuconolactone decarboxylase (CMLDC), EC 4.1.1.44
   2-Carboxy-2,5-dihydro-5-oxofuran-2-acetate + proton => 5-Oxo-4,5-dihydrofuran-2-acetate + Carbon dioxide  (cytosol)
   Genes: g.245248.CDS.708
2. 3-oxoadipate enol-lactone hydrolase (OXOAEL), EC 3.1.1.24
   5-Oxo-4,5-dihydrofuran-2-acetate + Water => 3-Oxoadipate + proton  (cytosol)
   Genes: g.245248.CDS.760

Biosynthesis of siderophore group nonribosomal peptides
1. isochorismatase (ICHORT), EC 3.3.2.1
   Water + Isochorismate => 2,3-Dihydro-2,3-dihydroxybenzoate + Pyruvate  (cytosol)
   Genes: g.245248.CDS.4490 or g.245248.CDS.297
2. 2,3-dihydro-2,3-dihydroxybenzoate dehydrogenase (DHBD), EC 1.3.1.28
   2,3-Dihydro-2,3-dihydroxybenzoate + Nicotinamide adenine dinucleotide <=> 2,3-Dihydroxybenzoate + proton + Nicotinamide adenine dinucleotide - reduced  (cytosol)
   Genes: g.245248.CDS.2761

Methane metabolism
1. formaldehyde dehydrogenase (FALDH2), EC 1.1.1, 1.1.1.284
   hydroxymethylglutathione + Nicotinamide adenine dinucleotide <=> S-formylglutathionate(1-) + proton + Nicotinamide adenine dinucleotide - reduced  (cytosol)
   Genes: g.245248.CDS.862
2. S-(hydroxymethyl)glutathione:NADP+ oxidoreductase (SHMGTyOX), EC 1.1.1.284
   S-(hydroxymethyl)glutathione(1-) + Nicotinamide adenine dinucleotide phosphate <=> S-formylglutathionate(1-) + proton + Nicotinamide adenine dinucleotide phosphate - reduced  (cytosol)
   Genes: g.245248.CDS.862

Nucleotide sugar metabolism
1. Glucose-1-Phosphate Thymidylyltransferase (G1PTT), EC 2.7.7.24
   dTTP + D-Glucose 1-phosphate + proton => dTDP-glucose(2-) + Diphosphate  (cytosol)
   Genes: g.245248.CDS.4642 or g.245248.CDS.4104
2. DTDPglucose 4, 6-Dehydratase (TDPGDH), EC 4.2.1.46
   dTDP-glucose(2-) => dTDP-4-dehydro-6-deoxy-alpha-D-glucose(2-) + Water  (cytosol)
   Genes: g.245248.CDS.1518 or g.245248.CDS.4064 or g.245248.CDS.4099

Ascorbate and aldarate metabolism
1. galactarate dehydratase (GALCTD), EC 4.2.1.42
   D-Galactarate => 5-Dehydro-4-deoxy-D-glucarate + Water  (cytosol)
   Genes: g.245248.CDS.4064 or g.245248.CDS.4099 or g.245248.CDS.1518

tRNA Charging
1. glutamyl-tRNA reductase (GLUTRR), EC 1.2.1.70
   L-Glutamyl-tRNA(Glu) + proton + Nicotinamide adenine dinucleotide phosphate - reduced => L-Glutamate 1-semialdehyde + Nicotinamide adenine dinucleotide phosphate + tRNA (Glu)  (cytosol)
   Genes: g.245248.CDS.1501
2. Glutamyl-tRNA synthetase (GLUTRS), EC 6.1.1.17
   ATP + L-glutamate + tRNA (Glu) => AMP + L-Glutamyl-tRNA(Glu) + Diphosphate  (cytosol)
   Genes: g.245248.CDS.2812

Miscellaneous
1. Carboxylic Acid Dissociation (H2CO3D), EC 4.2.1.1
   Carbon dioxide + Water <=> proton + Bicarbonate  (cytosol)
   Genes: g.245248.CDS.3879 or g.245248.CDS.244 or g.245248.CDS.811
2. Peroxidase (Multiple Substrates) (PRDX), EC 1.11.1.21, 1.11.1.6, 1.11.1.7
   Hydrogen peroxide + methanol => formaldehyde + 2 Water  (cytosol)
   Genes: (g.245248.CDS.2746 or g.245248.CDS.2378) or g.245248.CDS.2378

Squalene and cholesterol synthesis
1. Mevalonate Kinase (ATP) Cytosol (MEVK1c)
   ATP + (R)-mevalonate => (R)-5-phosphonatomevalonate(3-) + ADP + proton  (cytosol)
   Genes: g.245248.CDS.3848

O-glycan degradation
1. Sialidase, Cytosol (Neu2) (NEU23)
   GT1b + Water => N-acetylneuraminate + GD1b  (cytosol)
   Genes: g.245248.CDS.472

Aminophosphonate metabolism
1. phosphonoacetaldehyde hydrolase (PACTH), EC 3.11.1.1
   Water + Phosphonoacetaldehyde => Acetaldehyde + hydrogenphosphate  (cytosol)
   Genes: g.245248.CDS.1887

CoA catabolism
1. (R)-Pantetheine Amidohydrolase (PNTEH), EC 3.5.1.92
   Water + pantetheine => cysteaminium + (R)-Pantothenate  (cytosol)
   Genes: g.245248.CDS.2363
2. ATP:Pantothenate 4-Phosphotransferase (r0679), EC 2.7.1.33
   N-[(R)-pantothenoyl]-L-cysteinate + ATP <=> N-((R)-4-Phosphopantothenoyl)-L-cysteine + ADP + proton  (cytosol)
   Genes: g.245248.CDS.4242

Oxidative phosphorylation
1. Inorganic Diphosphatase (PPA), EC 3.6.1.1
   Water + Diphosphate => proton + 2 hydrogenphosphate  (cytosol)
   Genes: g.245248.CDS.1090 or g.245248.CDS.4105

Vitamin A metabolism
1. Retinol Dehydrogenase (All-Trans) (RDH1), EC 1.1.1.1, 1.1.1.105
   Nicotinamide adenine dinucleotide + All-trans-Retinol <=> proton + Nicotinamide adenine dinucleotide - reduced + All-trans-Retinal  (cytosol)
   Genes: g.245248.CDS.3775 or g.245248.CDS.4522 or g.245248.CDS.1851 or g.245248.CDS.1364 or g.245248.CDS.3119 or g.245248.CDS.3904 or g.245248.CDS.1276
2. Retinal Dehydrogenase (RADH), EC 1.2.1.36
   Water + Nicotinamide adenine dinucleotide + All-trans-Retinal => 2 proton + Nicotinamide adenine dinucleotide - reduced + all-trans-retinoate  (cytosol)
   Genes: g.245248.CDS.785

Plant polysaccharide degradation
1. raffinose hydrolyzing enzyme (RAFH), EC 3.2.1.26
   Water + Raffinose => D-Fructose + Melibiose  (cytosol)
   Genes: g.245248.CDS.3576

Lipoate metabolism
1. RE1944 (RE1944C), EC 2.3.1.65
   ATP + Lipoate <=> lipoyl-AMP(1-) + Diphosphate  (cytosol)
   Genes: g.245248.CDS.1430 or g.245248.CDS.4089

Carbon fixation in photosynthetic organisms
1. Sedoheptulose 1,7-bisphosphate 1-phosphohydrolase (S17BPH)
   Water + Sedoheptulose 1,7-bisphosphate => hydrogenphosphate + Sedoheptulose 7-phosphate  (cytosol)
   Genes: g.245248.CDS.300

Bile acid synthesis
1. Alcohol Dehydrogenase Bile Acid Biosynthesis (r0739)
   Nicotinamide adenine dinucleotide + 5beta-cholestane-3alpha,7alpha,26-triol <=> proton + Nicotinamide adenine dinucleotide - reduced + 3alpha,7alpha-dihydroxy-5beta-cholestan-26-al  (cytosol)
   Genes: g.245248.CDS.3904 or g.245248.CDS.3119 or g.245248.CDS.1364 or g.245248.CDS.1276 or g.245248.CDS.3775 or g.245248.CDS.4522 or g.245248.CDS.1851